Pyridoxal 5'-phosphate biosynthesis in Cladophialophora bantiana CBS 173.52

Class: Cofactor biosynthesis. Proteins placed by automatic annotation (unreviewed entries).

Member: pyridoxal 5'-phosphate synthase (glutamine hydrolyzing) (EC 4.3.3.6). Genes: Z519_12239 (A0A0D2H1J5)
  aldehydo-D-ribose 5-phosphate + D-glyceraldehyde 3-phosphate + L-glutamine = pyridoxal 5'-phosphate + L-glutamate + phosphate + 3 H2O + H(+) [RHEA:31507]
